One subsystem of EMBL GEMs Criblamydia sequanensis CRIB 18, a genome-scale metabolic model of Criblamydia sequanensis CRIB 18: 4 reactions and 3 genes.
The model file names no subsystems; reactions are grouped by the subsystem or pathway that their identifiers have in BiGG, VMH, KEGG or MetaCyc, so a group may be only a fragment of its pathway.

1. Dihydroxy acid dehydratase  2 3 dihydroxy 3 methylpentanoate
   (R)-2,3-Dihydroxy-3-methylpentanoate → H2O + R 2 Oxo 3 methylpentanoate  (cytosol)

2. Isoleucine dehydrogenase, EC 1.4.1.20, 1.4.1.9
   H2O + L-Isoleucine + NAD+ ⇌ H+ + NADH + Ammonium + R 2 Oxo 3 methylpentanoate  (cytosol)
   Genes: WP_041018371.1

3. Imidazolonepropionase, EC 3.5.2, 3.5.2.7
   H2O + 4-Imidazolone-5-propanoate → N-Formimidoyl-L-glutamate  (cytosol)
   Genes: WP_053331784.1

4. Tryptophanase  L cysteine, EC 4.4.1.1, 4.4.1.28, 4.4.1.8
   L-Cysteine + H2O → H+ + Hydrogen sulfide + Ammonium + Pyruvate  (cytosol)
   Genes: WP_041018737.1

Subsystem: Amino acids and related molecules